L-threonine biosynthesis in Brachyspira hyodysenteriae ATCC 27164

Class: Amino-acid biosynthesis. Proteins placed by automatic annotation (unreviewed entries).

Sub-pathway: L-threonine from L-aspartate
Step 1 of 5: aspartate kinase (EC 2.7.2.4). Genes: BHYOB78_07550 (A0A3B6W958)
  L-aspartate + ATP = 4-phospho-L-aspartate + ADP [RHEA:23776]
Step 2 of 5: aspartate-semialdehyde dehydrogenase (EC 1.2.1.11). Genes: asd (BHYOB78_07820, A0A3B6W580)
  L-aspartate 4-semialdehyde + phosphate + NADP(+) = 4-phospho-L-aspartate + NADPH + H(+) [RHEA:24284]
Step 3 of 5: homoserine dehydrogenase (EC 1.1.1.3). Genes: BHYOB78_01205 (A0A3B6VQ17)
  L-homoserine + NADP(+) = L-aspartate 4-semialdehyde + NADPH + H(+) [RHEA:15761]
Step 4 of 5: homoserine kinase (EC 2.7.1.39). Genes: thrB (BHYOB78_13165, A0A3B6W428)
  L-homoserine + ATP = O-phospho-L-homoserine + ADP + H(+) [RHEA:13985]
Step 5 of 5: threonine synthase (EC 4.2.3.1). Genes: BHYOB78_13160 (A0A3B6VXY5)
  O-phospho-L-homoserine + H2O = L-threonine + phosphate [RHEA:10840]
